Purine nucleoside salvage in Falseniella ignava CCUG 37419

Class: Purine metabolism. Proteins placed by automatic annotation (unreviewed entries).

Member: purine-nucleoside phosphorylase (EC 2.4.2.1). Genes: HMPREF9707_00684 (K1LKA1)
  a purine 2'-deoxy-D-ribonucleoside + phosphate = a purine nucleobase + 2-deoxy-alpha-D-ribose 1-phosphate [RHEA:36431]
